Steroid biosynthesis in Drosophila sechellia
Subsystem of Path2Models BMID000000140792, a genome-scale metabolic model of Drosophila sechellia. It holds 2 reactions and 2 genes.
The model assigns no subsystems; reactions are grouped by the KEGG pathway of their KEGG reaction, so a group may be only a fragment of its pathway. Arrows are two-way because the pipeline did not curate directions.

- 4 H2O + 4α-carboxy-4β-methyl-5α-cholesta-8,24-dien-3β-ol + 3 NADP(+) ⇌ 2 H(+) + 3 dioxygen + 3 NADPH + 14-demethyllanosterol in the intracellular. R07509 (EC 1.14.13.72), encoded by LOC6618679 [Dsec_GM11491].
- cholesterol + acyl-CoA ⇌ CoA + cholesterol ester in the intracellular. Acyl-CoA:cholesterol O-acyltransferase (EC 2.3.1.26), encoded by LOC6607223 [Dsec_GM23753].